Organism: Allium sativum
Source: MapMan bin assignment (PLAZA 5.0)

Genes assigned to this bin (2):
- Asa1G04009
- Asa4G04102

MapMan bin: Cell cycle organisation > cell cycle control > cyclin-dependent regulation > cyclin-dependent protein kinase complex > catalytic component CDKD
Identifier: 13.1.1.2.4
Parent bin: Cell cycle organisation > cell cycle control > cyclin-dependent regulation > cyclin-dependent protein kinase complex
